Lacto-N-neotetraose biosynthesis in Pandoraea eparura

Class: Glycan metabolism. Proteins placed by automatic annotation (unreviewed entries).

Other members. Genes: PEP31012_03143 (A0A5E4W967)
